Glycine cleavage in Psychrosphaera aestuarii PSC101

Genome GCF_017948405.1 (Gammaproteobacteria); 5 of 5 orthologous groups present.

- GcvP1, Glycine cleavage system protein P (pyridoxal-binding), N-terminal domain (COG0403; EC 1.4.4.2): J9318_RS09850 (WP_210559758.1, 974 aa)
  N(6)-[(R)-lipoyl]-L-lysyl-[glycine-cleavage complex H protein] + glycine + H(+) = N(6)-[(R)-S(8)-aminomethyldihydrolipoyl]-L-lysyl-[glycine-cleavage complex H protein] + CO2
- GcvP2, Glycine cleavage system protein P (pyridoxal-binding), C-terminal domain (COG1003; EC 1.4.4.2): J9318_RS09850 (WP_210559758.1, 974 aa)
  N(6)-[(R)-lipoyl]-L-lysyl-[glycine-cleavage complex H protein] + glycine + H(+) = N(6)-[(R)-S(8)-aminomethyldihydrolipoyl]-L-lysyl-[glycine-cleavage complex H protein] + CO2
- GcvT, Glycine cleavage system protein T (aminomethyltransferase) (COG0404; EC 2.1.2.10): J9318_RS09860 (WP_210559760.1, 361 aa)
  N(6)-[(R)-S(8)-aminomethyldihydrolipoyl]-L-lysyl-[protein] + (6S)-5,6,7,8-tetrahydrofolate = N(6)-[(R)-dihydrolipoyl]-L-lysyl-[protein] + (6R)-5,10-methylene-5,6,7,8-tetrahydrofolate + NH4(+)
- GcvH, Glycine cleavage system protein H (lipoate-binding) (COG0509): J9318_RS09855 (WP_210559759.1, 129 aa)
- Lpd, Dihydrolipoyl dehydrogenase (COG1249; EC 1.8.1.4): J9318_RS00060 (WP_210560501.1, 450 aa), J9318_RS02360 (WP_210560957.1, 478 aa), J9318_RS12540 (WP_210560229.1, 473 aa)
  N(6)-[(R)-dihydrolipoyl]-L-lysyl-[protein] + NAD(+) = N(6)-[(R)-lipoyl]-L-lysyl-[protein] + NADH + H(+)
